L-tryptophan biosynthesis in Clostridium estertheticum

Class: Amino-acid biosynthesis. Proteins placed by automatic annotation (unreviewed entries).

Sub-pathway: L-tryptophan from chorismate
Step 1 of 5: anthranilate synthase (EC 4.1.3.27). Genes: trpE (A7L45_10625, A0A1J0GGT5)
  chorismate + L-glutamine = anthranilate + pyruvate + L-glutamate + H(+) [RHEA:21732]
Step 2 of 5: anthranilate phosphoribosyltransferase (EC 2.4.2.18). Genes: trpD (A7L45_10615, A0A1J0GGP2)
  N-(5-phospho-beta-D-ribosyl)anthranilate + diphosphate = 5-phospho-alpha-D-ribose 1-diphosphate + anthranilate [RHEA:11768]
Step 3 of 5: phosphoribosylanthranilate isomerase (EC 5.3.1.24). Genes: trpF (A7L45_04050, A0A1J0GD60), trpF (A7L45_10605, A0A1J0GP22)
  N-(5-phospho-beta-D-ribosyl)anthranilate = 1-(2-carboxyphenylamino)-1-deoxy-D-ribulose 5-phosphate [RHEA:21540]
Step 4 of 5: indole-3-glycerol-phosphate synthase (EC 4.1.1.48). Genes: trpC (A7L45_10610, A0A1J0GGH4)
  1-(2-carboxyphenylamino)-1-deoxy-D-ribulose 5-phosphate + H(+) = (1S,2R)-1-C-(indol-3-yl)glycerol 3-phosphate + CO2 + H2O [RHEA:23476]
Step 5 of 5: tryptophan synthase (EC 4.2.1.20). Genes: trpA (A7L45_10595, A0A1J0GGI9), trpB (A7L45_10600, A0A1J0GGP9)
  (1S,2R)-1-C-(indol-3-yl)glycerol 3-phosphate + L-serine = D-glyceraldehyde 3-phosphate + L-tryptophan + H2O [RHEA:10532]
